# RNA polymerase - Faecalibacterium wellingii
KEGG pathway fah03020
Organism: Faecalibacterium wellingii (Prokaryotes > Bacteria > Clostridia > Faecalibacterium)
Projected from a reference pathway through KEGG orthologs, so not all of it need apply to this organism.
Only part of this genome's gene assignments is listed here.
Class: Genetic Information Processing > Transcription

Genes
  rpoC (MTP37_05775): DNA-directed RNA polymerase subunit beta' [K03046; EC 2.7.7.6]
